Polyporus squamosus CCBS 676 v1.0 (Polsqu1)

Carbohydrate-active enzymes of this genome, by CAZy family (JGI protein ids).
Taxonomy ID: 5640
Lineage: cellular organisms; Eukaryota; Opisthokonta; Fungi; Dikarya; Basidiomycota; Agaricomycotina; Agaricomycetes; Agaricomycetes incertae sedis; Polyporales; Polyporaceae; Polyporus
PMID: 33538380
Glycoside Hydrolases (GH) in 246 proteins; GlycosylTransferases (GT) in 83 proteins; Polysaccharide Lyases (PL) in 23 proteins; Carbohydrate Esterases (CE) in 29 proteins; Auxiliary Activitys (AA) in 91 proteins; Carbohydrate-Binding Modules (CBM) in 49 proteins

GH1 (2): 655766; 756439
GH2 (5): 741804; 656711; 664264; 565088; 640860
GH3 (8): 734048; 728760; 640591; 285060; 656179; 659576; 648394; 28498
GH5 (20): 695645; 576925; 569183; 698804; 228389; 41392; 712849; 654470; 828896; 711340; 714944; 702611; 564150; 634730; 644960; 679272; 652924; 703144; 586415; 768206
GH7 (3): 693026; 568327; 738225
GH9 (1): 628766
GH10 (3): 710320; 741894; 743074
GH12 (3): 571822; 730709; 670748
GH13 (3): 718179; 636068; 645996
GH13+CBM20 (1): 214200
GH13+GH133 (1): 587211
GH13+GT5 (1): 735505
GH15 (1): 667875
GH15+CBM20 (1): 699987
GH16 (32): 664703; 642400; 648634; 644640; 576759; 7297; 582319; 634094; 184813; 712616; 664454; 670442; 569765; 706835; 653071; 636861; 639335; 736817; 646346; 579276; 660662; 582093; 666759; 582052; 5715; 586191; 579096; 614189; 695948; 642019; 708686; 673310
GH17 (3): 583569; 698546; 664441
GH18 (14): 740059; 830148; 833811; 829836; 568787; 649666; 748481; 753808; 651461; 740329; 711020; 139214; 579917; 828601
GH18+CBM5 (5): 139583; 576508; 263538; 643376; 139833
GH18+CBM5+CBM5 (1): 625968
GH20 (5): 596238; 639197; 568381; 639220; 645796
GH23 (1): 223920
GH25 (2): 692678; 632812
GH27 (2): 665249; 626214
GH28 (11): 660927; 746809; 709061; 707948; 740666; 661836; 746807; 813713; 700713; 737277; 638624
GH30 (2): 659931; 284754
GH31 (5): 664252; 640778; 665042; 642205; 565886
GH32 (2): 648654; 739817
GH35 (5): 667380; 815994; 585621; 667384; 744538
GH37 (2): 570994; 664012
GH38 (1): 646032
GH43 (5): 563584; 592088; 701446; 652614; 248527
GH43+CBM35 (1): 201793
GH44 (1): 708440
GH45 (4): 810324; 258912; 832376; 830726
GH47 (4): 575652; 648911; 574064; 565382
GH51 (3): 699988; 59063; 654670
GH53 (2): 707256; 602833
GH55 (2): 564143; 669280
GH63 (1): 735055
GH71 (6): 633943; 567424; 570490; 646368; 570661; 660900
GH72+CBM43 (1): 797691
GH74+CBM1 (1): 734111
GH76 (1): 263998
GH78 (3): 652534; 733688; 2226
GH79 (13): 628671; 746158; 741492; 262377; 721357; 801650; 655435; 709353; 589575; 694337; 107321; 263274; 579111
GH85 (2): 112432; 112413
GH88 (1): 57690
GH89 (1): 739557
GH92 (6): 663701; 745319; 719062; 579509; 642046; 654571
GH93 (1): 691818
GH95 (2): 638943; 570644
GH105 (2): 203764; 651904
GH115 (2): 668723; 661107
GH125 (1): 799585
GH128 (6): 580850; 629539; 34877; 756561; 790070; 629290
GH131 (1): 734047
GH131+CBM1 (1): 573839
GH135 (1): 565034
GH152 (4): 179499; 739372; 775956; 35026
GH154 (1): 679616
GH195 (1): 636747
GHnc (4): 111391; 653975; 633768; 655153
GT1 (9): 740512; 740513; 654657; 738043; 671639; 733888; 735519; 698549; 241769
GT2 (13): 747551; 296045; 647899; 577924; 656719; 660429; 826709; 711540; 738928; 641766; 628648; 787296; 583777
GT3 (1): 615087
GT4 (6): 748626; 815879; 644135; 655809; 748628; 655925
GT8 (9): 634308; 634438; 722000; 801972; 694919; 705070; 708249; 627532; 3365
GT15 (7): 165051; 208714; 791952; 657979; 253146; 691174; 712579
GT20 (3): 637698; 236487; 743587
GT21 (1): 634532
GT22 (4): 248536; 643327; 637181; 798812
GT24 (1): 642814
GT31 (1): 627054
GT32 (1): 568814
GT33 (1): 663670
GT35 (1): 577160
GT39 (3): 824938; 576067; 589128
GT41 (1): 563372
GT48 (3): 765136; 566917; 671444
GT49 (1): 716606
GT50 (1): 734495
GT57 (2): 659833; 633848
GT58 (1): 785585
GT59 (1): 704124
GT66 (1): 644905
GT69 (4): 694762; 721656; 677365; 661924
GT76 (1): 659402
GTnc (5): 570780; 803082; 630065; 218515; 651068
PL4 (3): 830387; 699926; 798229
PL8 (3): 709591; 626762; 626758
PL14 (12): 520831; 560657; 818276; 641647; 584600; 746592; 589516; 744143; 77669; 584583; 708963; 616275
PL35 (2): 692976; 634542
PL38 (2): 81128; 563440
PL42 (1): 655646
CE1 (2): 698059; 233785
CE4 (3): 568947; 625888; 245077
CE8 (4): 230311; 230239; 692435; 639367
CE9 (2): 830593; 238616
CE12 (1): 737464
CE15 (1): 666833
CE16 (4): 656377; 627657; 755657; 656375
CEnc (8): 576152; 632157; 645355; 751385; 743346; 565188; 698852; 655313
AA1 (15): 829579; 709496; 659574; 277156; 789617; 709114; 576517; 745408; 660394; 668824; 763834; 765125; 746157; 588632; 736278
AA2 (6): 741007; 827935; 741460; 581336; 774309; 670133
AA3 (28): 633369; 681386; 738191; 573768; 150622; 712048; 568106; 567688; 741436; 639858; 641076; 96964; 642286; 268762; 711653; 734514; 748532; 521268; 834609; 93189; 292730; 45320; 724025; 698683; 640104; 739330; 663946; 805440
AA5 (7): 577625; 740409; 236180; 737365; 727967; 783324; 704595
AA6 (2): 671420; 587734
AA7 (2): 740463; 738299
AA8+AA3 (1): 740259
AA8+CBM1 (1): 628099
AA9 (22): 642140; 582348; 69633; 702880; 741574; 653429; 745031; 279764; 737623; 637973; 78370; 651492; 741343; 718173; 746146; 715829; 750410; 655538; 746145; 158257; 746585; 653432
AA9+CBM1 (1): 645295
AA14 (5): 833360; 666395; 694827; 739349; 666397
CBM1 (3): 624476; 651457; 638408
CBM1+CE1 (2): 697494; 574341
CBM1+CE15 (1): 818099
CBM1+CE16 (1): 656929
CBM1+GH10 (3): 663956; 583523; 674553
CBM1+GH27 (1): 653271
CBM1+GH3 (1): 824662
CBM1+GH5 (5): 655779; 667357; 679276; 634584; 675557
CBM1+GH6 (1): 627918
CBM12 (2): 580748; 572918
CBM13 (3): 582819; 27556; 735206
CBM18+GH16 (1): 672154
CBM18+GH18 (1): 573331
CBM21 (3): 583323; 231738; 832759
CBM48+GH13 (1): 634036
CBM50 (3): 640094; 652470; 563357
CBM50+CBM50 (1): 663044
CBM50+CBM50+CBM50+CBM50+CBM50+CBM50+CBM50 (1): 644159
CBMnc (1): 697329